# Inositol phosphate metabolism - Pseudorhizobium banfieldiae
KEGG pathway rht00562
Organism: Pseudorhizobium banfieldiae (Prokaryotes > Bacteria > Alphaproteobacteria > Pseudorhizobium)
The steps and any description are KEGG's general ones. This genome's genes are matched to them by orthology.
Class: Metabolism > Carbohydrate metabolism

## Reactions
- 1D-myo-Inositol 3-phosphate => myo-Inositol. 1D-myo-Inositol 3-phosphate + H2O <=> myo-Inositol + Orthophosphate (R01187, EC 3.1.3.25). Catalysed by myo-inositol-1(or 4)-monophosphatase: NT26_0426, suhB (NT26_2699), NT26_3251.
- Inositol 1-phosphate => myo-Inositol. Inositol 1-phosphate + H2O <=> myo-Inositol + Orthophosphate (R01185, EC 3.1.3.25). Catalysed by myo-inositol-1(or 4)-monophosphatase: NT26_0426, suhB, NT26_3251.
- myo-Inositol <=> 2,4,6/3,5-Pentahydroxycyclohexanone. myo-Inositol + NAD+ <=> 2,4,6/3,5-Pentahydroxycyclohexanone + NADH + H+ (R01183, EC 1.1.1.18). Catalysed by myo-inositol 2-dehydrogenase / D-chiro-inositol 1-dehydrogenase: idhA (NT26_3241).
- 2,4,6/3,5-Pentahydroxycyclohexanone <=> 3D-3,5/4-Trihydroxycyclohexane-1,2-dione. 2,4,6/3,5-Pentahydroxycyclohexanone <=> 3D-3,5/4-Trihydroxycyclohexane-1,2-dione + H2O (R02782, EC 4.2.1.44). Catalysed by inosose dehydratase: mocC (NT26_3245).
- 3D-3,5/4-Trihydroxycyclohexane-1,2-dione => 5-Deoxy-D-glucuronate. 3D-3,5/4-Trihydroxycyclohexane-1,2-dione + H2O <=> 5-Deoxy-D-glucuronate (R08603, EC 3.7.1.22). Catalysed by 3D-(3,5/4)-trihydroxycyclohexane-1,2-dione acylhydrolase (decyclizing): NT26_3244.
- 5-Deoxy-D-glucuronate <=> 2-Deoxy-5-keto-D-gluconic acid (R08503, EC 5.3.1.30). Catalysed by 5-deoxy-glucuronate isomerase: iolB (NT26_3246).
- 2-Deoxy-5-keto-D-gluconic acid => 2-Deoxy-5-keto-D-gluconic acid 6-phosphate. 2-Deoxy-5-keto-D-gluconic acid + ATP <=> 2-Deoxy-5-keto-D-gluconic acid 6-phosphate + ADP (R05661, EC 2.7.1.92). Catalysed by 5-dehydro-2-deoxygluconokinase: NT26_3243.
- 3-Oxopropanoate => Acetyl-CoA. 3-Oxopropanoate + CoA + NAD+ <=> Acetyl-CoA + CO2 + NADH + H+ (R00705, EC 1.2.1.18, 1.2.1.27). Catalysed by malonate-semialdehyde dehydrogenase (acetylating) / methylmalonate-semialdehyde dehydrogenase: NT26_0287.
- 3-Oxopropanoate => Acetyl-CoA. 3-Oxopropanoate + CoA + NADP+ <=> Acetyl-CoA + CO2 + NADPH + H+ (R00706, EC 1.2.1.18). Catalysed by malonate-semialdehyde dehydrogenase (acetylating) / methylmalonate-semialdehyde dehydrogenase: NT26_0287.
- Glycerone phosphate => D-Glyceraldehyde 3-phosphate. D-Glyceraldehyde 3-phosphate <=> Glycerone phosphate (R01015, EC 5.3.1.1). Catalysed by triosephosphate isomerase (TIM): tpiA (NT26_1764).
- myo-Inositol 4-phosphate => myo-Inositol. myo-Inositol 4-phosphate + H2O <=> myo-Inositol + Orthophosphate (R01186, EC 3.1.3.25). Catalysed by myo-inositol-1(or 4)-monophosphatase: NT26_0426, suhB, NT26_3251.
- D-Glucose 6-phosphate <=> 1D-myo-Inositol 3-phosphate (R07324, EC 5.5.1.4). Catalysed by myo-inositol-1-phosphate synthase: NT26_0577.
- 1D-chiro-Inositol <=> 1-Keto-D-chiro-inositol. 1D-chiro-Inositol + NAD+ <=> 1-Keto-D-chiro-inositol + NADH + H+ (R09951, EC 1.1.1.369). Catalysed by myo-inositol 2-dehydrogenase / D-chiro-inositol 1-dehydrogenase: idhA.
- 1-Keto-D-chiro-inositol <=> 2,4,6/3,5-Pentahydroxycyclohexanone (R09952, EC 5.3.99.11). Catalysed by 2-keto-myo-inositol isomerase: NT26_0567.
